Organism: Micromonospora inositola. Proteins placed by automatic annotation (unreviewed entries).

Other members. Genes: GA0070613_0174 (A0A1C5GNR8)

Pathway: acetoin degradation (ketone degradation) in Micromonospora inositola.
